Alternate Carbon Metabolism in Agromyces flavus CPCC 202695
Subsystem of EMBL GEMs Agromyces flavus CPCC 202695, a genome-scale metabolic model of Agromyces flavus CPCC 202695. It holds 84 reactions and 75 genes.
The model file names no subsystems; reactions are grouped by the subsystem or pathway that their identifiers have in BiGG, VMH, KEGG or MetaCyc, so a group may be only a fragment of its pathway.

- H2O + 2-Hydroxyhepta-2-4-dienedioate => 2,4-Dihydroxyhept-2-enedioate in the cytosol. 2hh24dd hydratase, encoded by WP_092671427.1.
- 2,4-Dihydroxyhept-2-enedioate => Pyruvate + Succinic semialdehyde in the cytosol. 2,4-dihydroxyhept-2-ene-1,7-dioic acid aldolase (EC 4.1.2.52), encoded by WP_092671430.1.
- Methylisocitrate <=> Pyruvate + Succinate in the cytosol. Methylisocitrate lyase (EC 4.1.3.30), encoded by WP_092671481.1.
- 5-Dehydro-D-gluconate + H+ + NADPH <=> D-Gluconate + NADP+ in the cytosol. 5-dehydro-D-gluconate reductase (EC 1.1.1.69), encoded by WP_092675278.1.
- ATP + D-Gluconate => 6-Phospho-D-gluconate + ADP + H+ in the cytosol. Gluconokinase (EC 2.7.1.12), encoded by WP_092674040.1.
- H2O + NAD+ + Phenylacetaldehyde <=> 2 H+ + NADH + Phenylacetic acid in the cytosol. Aldehyde dehydrogenase (phenylacetaldehyde, NAD) (EC 1.2.1.5), encoded by WP_092670734.1 or WP_092671394.1.
- ATP + CoA + Phenylacetic acid => AMP + Phenylacetyl-CoA + Diphosphate in the cytosol. Phenylacetate-CoA ligase (EC 6.2.1.30), encoded by WP_092676593.1.
- H+ + NADPH + O2 + Phenylacetyl-CoA => H2O + NADP+ + Ring 1,2-epoxyphenylacetyl-CoA in the cytosol. Ring 1,2-phenylacetyl-CoA epoxidase (NADPH), encoded by WP_092674905.1 and WP_092674907.1 and WP_092674910.1 and WP_092674913.1 and WP_092676596.1.
- Ring 1,2-epoxyphenylacetyl-CoA <=> 2-oxepin-2(3H)-ylideneacetyl-CoA in the cytosol. Ring 1,2-epoxyphenylacetyl-CoA isomerase (oxepin-CoA forming), encoded by WP_092674549.1.
- 2-oxepin-2(3H)-ylideneacetyl-CoA + 2 H2O + NADP+ => 3-oxo-5,6-dehydrosuberyl-CoA + 2 H+ + NADPH in the cytosol. Oxepin-CoA hydrolase/ 3-oxo-5,6-dehydrosuberyl-CoA semialdehyde dehydrogenase (NADP+), encoded by WP_092674887.1.
- 3-oxo-5,6-dehydrosuberyl-CoA + CoA => 2,3-dehydroadipyl-CoA + Acetyl-CoA in the cytosol. 3-oxo-5,6-dehydrosuberyl-CoA thiolase (EC 2.3.1.223), encoded by WP_092674549.1 and WP_092674881.1.
- 2,3-dehydroadipyl-CoA + H2O <=> (3S)-3-Hydroxyadipyl-CoA in the cytosol. 2,3-dehydroadipyl-CoA hydratase (EC 4.2.1.17), encoded by WP_092669740.1 or WP_092674884.1.
- (3S)-3-Hydroxyadipyl-CoA + NAD+ <=> H+ + NADH + 3-Oxoadipyl-CoA in the cytosol. 3-hydroxyadipyl-CoA dehydrogenase (NAD+) (EC 1.1.1.35), no gene assigned.
- Acetyl-CoA + Hexanoate (n-C6:0) => Acetate + Hexanoyl-CoA (n-C6:0CoA) in the cytosol. Acetyl-CoA:hexanoate-CoA transferase (EC 2.8.3.8), no gene assigned.
- H2O + NADP+ + Propanal => 2 H+ + NADPH + Propionate (n-C3:0) in the cytosol. Aldehyde dehydrogenase (propanal, NADP), encoded by WP_092670720.1.
- ADP + Propanoyl phosphate <=> ATP + Propionate (n-C3:0) in the cytosol. Propionate kinase (EC 2.7.2.15), encoded by WP_092671587.1.
- Butanal + H2O + NAD+ => Butyrate (n-C4:0) + 2 H+ + NADH in the cytosol. Aldehyde dehydrogenase (butanal, NAD), encoded by WP_092670764.1.
- N-Acetyl-D-mannosamine + ATP => N-Acetyl-D-mannosamine 6-phosphate + ADP + H+ in the cytosol. N-acetyl-D-mannosamine kinase (EC 2.7.1.60), no gene assigned.
- N-Acetyl-D-mannosamine 6-phosphate <=> N-Acetyl-D-glucosamine 6-phosphate in the cytosol. N-acetylmannosamine 6-phosphate epimerase (EC 5.1.3.9), no gene assigned.
- N-Acetyl-D-glucosamine 6-phosphate + H2O => Acetate + D-Glucosamine 6-phosphate in the cytosol. N-acetylglucosamine-6-phosphate deacetylase (EC 3.5.1.25), encoded by WP_092675415.1.
- D-Glucosamine 6-phosphate + H2O => D-Fructose 6-phosphate + Ammonium in the cytosol. Glucosamine-6-phosphate deaminase (EC 3.5.99.6), encoded by WP_092668700.1.
- D-Mannitol 1-phosphate + NAD+ <=> D-Fructose 6-phosphate + H+ + NADH in the cytosol. Mannitol-1-phosphate 5-dehydrogenase (EC 1.1.1.17), encoded by WP_092668569.1.
- D-Mannose 6-phosphate <=> D-Fructose 6-phosphate in the cytosol. Mannose-6-phosphate isomerase (EC 5.3.1.8), encoded by WP_092668327.1 or WP_092671118.1 or WP_092676138.1.
- L-Arabinose <=> L-Ribulose in the cytosol. L-arabinose isomerase (EC 5.3.1.4), encoded by WP_092672558.1.
- ATP + L-Ribulose => ADP + H+ + L-Ribulose 5-phosphate in the cytosol. L-ribulokinase (L-ribulose) (EC 2.7.1.16), encoded by WP_092672561.1.
- L-Ribulose 5-phosphate <=> D-Xylulose 5-phosphate in the cytosol. L-ribulose-phosphate 4-epimerase (EC 5.1.3.4), encoded by WP_092672570.1.
- L-Arginine + H2O => L-Citrulline + Ammonium in the cytosol. Arginine deiminase (EC 3.5.3.6), encoded by WP_092673475.1 or WP_092673492.1.
- H2O + Cyclic diguanosine monophosphate => H+ + 5-Phosphoguanylyl(3->5)guanosine in the cytosol. 3,5-cyclic-nucleotide phosphodiesterase, encoded by WP_092671073.1 or WP_092672436.1 or WP_092674333.1 or WP_092674342.1.
- Cytidine + H2O => Cytosine + D-Ribose in the cytosol. Cytidine hydrolase (EC 3.2.2.8), encoded by WP_092674570.1.
- ATP + D-Ribose => ADP + H+ + Alpha-D-Ribose 5-phosphate in the cytosol. Ribokinase (EC 2.7.1.15), encoded by WP_092674567.1.
- H2O + Sucrose 6-phosphate => D-Fructose + D-Glucose 6-phosphate in the cytosol. Beta-fructofuranosidase (EC 3.2.1.26), no gene assigned.
- ATP + D-Fructose => ADP + D-Fructose 6-phosphate + H+ in the cytosol. Hexokinase (D-fructose:ATP) (EC 2.7.1.4), encoded by WP_092668698.1 or WP_092675175.1.
- D-Glucose <=> D-Fructose in the cytosol. Xylose isomerase (EC 5.3.1.5), encoded by WP_092671721.1.
- Fructoselysine Phosphate + H2O <=> D-Glucose 6-phosphate + L-Lysine in the cytosol. Fructoselysine phosphate deglycase, encoded by WP_092676632.1.
- D-Glucose 1-phosphate <=> D-Glucose 6-phosphate in the cytosol. Phosphoglucomutase (EC 5.4.2.5), encoded by WP_092673340.1.
- D-Glucose 6-phosphate + UDPglucose => H+ + Alpha,alpha'-Trehalose 6-phosphate + UDP in the cytosol. Alpha,alpha-trehalose-phosphate synthase (UDP-forming) (EC 2.4.1.15), encoded by WP_092675574.1.
- H2O + Alpha,alpha'-Trehalose 6-phosphate => D-Glucose 6-phosphate + D-Glucose in the cytosol. Trehalose-6-phosphate hydrolase (EC 3.2.1.93), encoded by WP_092674948.1.
- ATP + D-Fructose 1-phosphate => ADP + D-Fructose 1,6-bisphosphate + H+ in the cytosol. Fructose-1-phosphate kinase (EC 2.7.1.56), encoded by WP_092668380.1.
- Psicoselysine <=> Fructoselysine in the cytosol. Fructoselysine 3-epimerase, encoded by WP_092676629.1.
- ATP + Fructoselysine => ADP + Fructoselysine Phosphate + H+ in the cytosol. Fructoselysine Kinase, encoded by WP_092675124.1 or WP_092675140.1.
- L-Galactonate + NAD+ => H+ + NADH + D-Tagaturonate in the cytosol. L-galactonate oxidoreductase (EC 1.1.1.), encoded by WP_092672151.1.
- D-Galacturonate <=> D-Tagaturonate in the cytosol. Glucuronate isomerase (D-galacturonate) (EC 5.3.1.12), no gene assigned.
- H2O + Melibiose => D-Galactose + D-Glucose in the cytosol. A-galactosidase (melibiose) (EC 3.2.1.22), encoded by WP_092673017.1 or WP_092673047.1.
- ATP + D-Galactose <=> ADP + Alpha-D-Galactose 1-phosphate + H+ in the cytosol. Galactokinase (EC 2.7.1.6), encoded by WP_092675424.1.
- ATP + Glycerol => ADP + Glycerol 3-phosphate + H+ in the cytosol. Glycerol kinase (EC 2.7.1.30), encoded by WP_092671309.1.
- Glycerol 3-phosphate + NADP+ <=> Dihydroxyacetone phosphate + H+ + NADPH in the cytosol. Glycerol-3-phosphate dehydrogenase (NADP) (EC 1.1.1.94), encoded by WP_092669511.1.
- L-Rhamnulose 1-phosphate <=> Dihydroxyacetone phosphate + L-Lactaldehyde in the cytosol. Rhamnulose-1-phosphate aldolase (EC 4.1.2.19), no gene assigned.
- H2O + L-Lactaldehyde + NAD+ => 2 H+ + L-Lactate + NADH in the cytosol. Lactaldehyde dehydrogenase (EC 1.2.1.22), encoded by WP_092670720.1 or WP_092670762.1 or WP_092670764.1.
- Hydroxypyruvate <=> 2-Hydroxy-3-oxopropanoate in the cytosol. Hydroxypyruvate isomerase (EC 5.3.1.22), encoded by WP_092669322.1.
- Myo-Inositol + NADP+ <=> H+ + NADPH + 2-Inosose in the cytosol. Ketoinositol reductase, encoded by WP_092676231.1.
- H2O + Lactose => D-Galactose + D-Glucose in the cytosol. B-galactosidase (EC 3.2.1.23), encoded by WP_092669317.1 or WP_092676187.1.
- H2O + Lactose => D-Galactose + D-Glucose in the periplasm. B-galactosidase (EC 3.2.1.23), encoded by WP_092669317.1.
- H2O + Maltoheptaose => D-Glucose + Maltohexaose in the cytosol. Maltodextrin glucosidase (maltoheptaose) (EC 3.2.1.20), encoded by WP_092673017.1 or WP_092674948.1.
- H2O + Maltohexaose => D-Glucose + Maltopentaose in the cytosol. Maltodextrin glucosidase (maltohexaose) (EC 3.2.1.20), encoded by WP_092673017.1 or WP_092674948.1.
- H2O + Maltopentaose => D-Glucose + Maltotetraose in the cytosol. Maltodextrin glucosidase (maltopentaose) (EC 3.2.1.74), encoded by WP_092673017.1 or WP_092674948.1.
- H2O + Maltotetraose => D-Glucose + Maltotriose in the cytosol. Maltodextrin glucosidase (maltotetraose), encoded by WP_092673017.1 or WP_092674948.1.
- H2O + Maltotriose => D-Glucose + Maltose in the cytosol. Maltodextrin glucosidase (maltotriose) (EC 3.2.1.20), encoded by WP_092673017.1 or WP_092674948.1.
- Trehalose <=> Maltose in the cytosol. Maltose trehalose isomerase (EC 5.4.99.16), encoded by WP_092669524.1.
- H2O + 2-Oxopent-4-enoate => 4-Hydroxy-2-oxopentanoate in the cytosol. 2-oxopent-4-enoate hydratase (EC 4.2.1.80), encoded by WP_092671427.1.
- 4-Hydroxy-2-oxopentanoate => Acetaldehyde + Pyruvate in the cytosol. 4-hydroxy-2-oxopentanoate aldolase (EC 4.1.3.39), no gene assigned.
- Acetaldehyde + H2O + NAD+ => Acetate + 2 H+ + NADH in the cytosol. Aldehyde dehydrogenase (acetaldehyde, NAD) (EC 1.2.1.5), encoded by WP_092670720.1 or WP_092670762.1 or WP_092670764.1 or WP_092671394.1.
- Acetaldehyde + H2O + NADP+ => Acetate + 2 H+ + NADPH in the cytosol. Aldehyde dehydrogenase (acetaldehyde, NADP) (EC 1.2.1.5), encoded by WP_092670720.1.
- 2-Phosphoglycolate + H2O => Glycolate + Phosphate in the cytosol. Phosphoglycolate phosphatase (EC 3.1.3.18), encoded by WP_092676418.1.
- Glycolate + Ubiquinone-8 => Glyoxylate + Ubiquinol-8 in the cytosol. Glycolate oxidase, encoded by WP_092674437.1.
- Glycolate + Menaquinone 8 => Glyoxylate + Menaquinol 8 in the cytosol. Glycolate oxidase, encoded by WP_092674437.1.
- 2-Demethylmenaquinone 8 + Glycolate => 2-Demethylmenaquinol 8 + Glyoxylate in the cytosol. Glycolate oxidase, encoded by WP_092674437.1.
- D-Mannose 1-phosphate <=> D-Mannose 6-phosphate in the cytosol. Phosphomannomutase (EC 5.4.2.8), encoded by WP_092668587.1 or WP_092671097.1 or WP_092671263.1.
- H2O + D-Mannose 6-phosphate => D-Mannose + Phosphate in the cytosol. Mannose 6-phosphate phosphatase, encoded by WP_092670500.1.
- ATP + D-Mannose => ADP + H+ + D-Mannose 6-phosphate in the cytosol. Hexokinase (D-mannose:ATP) (EC 2.7.1.7), encoded by WP_092668698.1.
- 2-Oxobutanoate + CoA + Ferredoxin (oxidized form 4:2) <=> CO2 + H+ + Propanoyl-CoA + Ferredoxin (reduced form 4:2) in the cytosol. Pyruvate synthase, no gene assigned.
- 3-Methyl-2-oxobutanoate + CoA + Ferredoxin (oxidized form 4:2) <=> CO2 + H+ + Isobutyryl-CoA + Ferredoxin (reduced form 4:2) in the cytosol. 3-methyl-2-oxobutanoate dehydrogenase (ferredoxin), no gene assigned.
- (S)-3-Methyl-2-oxopentanoate + CoA + Ferredoxin (oxidized form 4:2) <=> CO2 + H+ + 2-Methylbutanoyl-CoA + Ferredoxin (reduced form 4:2) in the cytosol. 3-methyl-2-oxopentanoate dehydrogenase (ferredoxin), no gene assigned.
- Phosphate + Propanoyl-CoA => CoA + Propanoyl phosphate in the cytosol. Phosphate acetyltransferase (EC 2.3.1.8), no gene assigned.
- 2-Deoxy-D-ribose 1-phosphate <=> 2-Deoxy-D-ribose 5-phosphate in the cytosol. Phosphopentomutase 2 (deoxyribose) (EC 5.4.2.7), no gene assigned.
- 2-Deoxy-D-ribose 5-phosphate => Acetaldehyde + Glyceraldehyde 3-phosphate in the cytosol. Deoxyribose-phosphate aldolase (EC 4.1.2.4), encoded by WP_092670766.1.
- L-Rhamnose <=> L-Rhamnulose in the cytosol. L-rhamnose isomerase (EC 5.3.1.14), encoded by WP_092673419.1.
- ATP + L-Rhamnulose => ADP + H+ + L-Rhamnulose 1-phosphate in the cytosol. Rhamnulokinase (EC 2.7.1.5), encoded by WP_092673428.1.
- H2O + Sucrose => D-Fructose + D-Glucose in the cytosol. Sucrose hydrolyzing enzyme (EC 3.2.1.48), encoded by WP_092674948.1.
- UDPglucose <=> UDPgalactose in the cytosol. UDPglucose 4-epimerase (EC 5.1.3.2), encoded by WP_092670760.1 or WP_092671112.1 or WP_092675049.1.
- H2O + Uridine => D-Ribose + Uracil in the cytosol. Uridine hydrolase (EC 3.2.2.3), encoded by WP_092674570.1.
- D-Xylose <=> D-Xylulose in the cytosol. Xylose isomerase (EC 5.3.1.5), encoded by WP_092671721.1.
- ATP + D-Xylulose => ADP + H+ + D-Xylulose 5-phosphate in the cytosol. Xylulokinase (EC 2.7.1.17), encoded by WP_092671724.1.
- Formyl-CoA + Oxalate <=> Formate + Oxalyl-CoA in the cytosol. Formyl-CoA Transferase (EC 2.8.3.16), encoded by WP_092673304.1.
- H+ + Oxalyl-CoA => CO2 + Formyl-CoA in the cytosol. Oxalyl-CoA decarboxylase (EC 4.1.1.8), no gene assigned.

Genes: WP_092671427.1, WP_092675278.1, WP_092675415.1, WP_092670734.1, WP_092671394.1, WP_092670720.1, WP_092670762.1, WP_092670764.1, WP_092672558.1, WP_092673475.1, WP_092673492.1, WP_092671073.1, WP_092672436.1, WP_092674333.1, WP_092674342.1, WP_092674570.1, WP_092669740.1, WP_092674884.1, WP_092671430.1, WP_092670766.1, WP_092673304.1, WP_092668380.1, WP_092676632.1, WP_092676629.1, WP_092675124.1, WP_092675140.1, WP_092669511.1, WP_092668700.1, WP_092672151.1, WP_092675424.1, WP_092673017.1, WP_092673047.1, WP_092674437.1, WP_092671309.1, WP_092674040.1, WP_092668698.1, WP_092675175.1, WP_092669322.1, WP_092676231.1, WP_092669317.1, WP_092676187.1, WP_092668569.1, WP_092668327.1, WP_092671118.1, WP_092676138.1, WP_092671481.1, WP_092674948.1, WP_092670500.1, WP_092669524.1, WP_092674887.1, WP_092674549.1, WP_092674881.1, WP_092674905.1, WP_092674907.1, WP_092674910.1, WP_092674913.1, WP_092676596.1, WP_092676593.1, WP_092676418.1, WP_092673340.1, WP_092668587.1, WP_092671097.1, WP_092671263.1, WP_092671587.1, WP_092674567.1, WP_092672561.1, WP_092672570.1, WP_092673419.1, WP_092673428.1, WP_092675574.1, WP_092670760.1, WP_092671112.1, WP_092675049.1, WP_092671721.1, WP_092671724.1